Lipoprotein biosynthesis (diacylglyceryl transfer) in Leptospira ellinghausenii

Class: Protein modification. Proteins placed by automatic annotation (unreviewed entries).

Member: phosphatidylglycerol--prolipoprotein diacylglyceryl transferase (EC 2.5.1.145). Genes: lgt (LPTSP2_03000, A0A2P2D8S7)
  L-cysteinyl-[prolipoprotein] + a 1,2-diacyl-sn-glycero-3-phospho-(1'-sn-glycerol) = an S-1,2-diacyl-sn-glyceryl-L-cysteinyl-[prolipoprotein] + sn-glycerol 1-phosphate + H(+) [RHEA:56712]
